Tyrosine metabolism in Brettanomyces bruxellensis
Subsystem of ecModel_batch_curated (Yeast-Species-GEMs, ec_Dekkera_bruxellensis_GEM), a genome-scale metabolic model of Brettanomyces bruxellensis. It holds 64 reactions and 19 genes.

reaction | equation | compartment | EC | gene rule | PMID
r_0165: mitochondrial alcohol dehydrogenase | acetaldehyde + H+ + NADH → ethanol + NAD | mitochondrion | 1.1.1.1 | A0A3F2XYU1_DEKBR or A0A3F2Y544_DEKBR or A0A3F2Y1W9_DEKBR | -
r_0167: aldehyde dehydrogenase (2-methylbutanol, NAD) | 2-methylbutanal + H+ + NADH → 2-methylbutanol + NAD | mitochondrion | 1.1.1.1 | A0A3F2XYU1_DEKBR or A0A3F2Y544_DEKBR or A0A3F2Y1W9_DEKBR | -
r_0170: aldehyde dehydrogenase (2-phenylethanol, NAD) | H+ + NADH + phenylacetaldehyde → 2-phenylethanol + NAD | mitochondrion | 1.1.1.1 | A0A3F2XYU1_DEKBR or A0A3F2Y544_DEKBR or A0A3F2Y1W9_DEKBR | -
r_0172: aldehyde dehydrogenase (3-aminopropanal, NAD) | 3-aminopropanal + H2O + NAD → beta-alanine + 2 H+ + NADH | cytoplasm | 1.2.1.3 | A0A3F2Y8B2_DEKBR or Dekkera_bruxellensis@Seq_3524 or A0A3F2Y1N1_DEKBR or A0A3F2Y0B8_DEKBR | -
r_0180: aldehyde dehydrogenase (isoamyl alcohol, NAD) | 3-methylbutanal + H+ + NADH → isoamylol + NAD | mitochondrion | 1.1.1.1 | A0A3F2XYU1_DEKBR or A0A3F2Y544_DEKBR or A0A3F2Y1W9_DEKBR | -
r_0183: aldehyde dehydrogenase (isobutyl alcohol, NAD) | H+ + isobutyraldehyde + NADH → isobutanol + NAD | mitochondrion | 1.1.1.1 | A0A3F2XYU1_DEKBR or A0A3F2Y544_DEKBR or A0A3F2Y1W9_DEKBR | -
r_0185: aldehyde dehydrogenase (phenylacetaldehyde, NAD) | H2O + NAD + phenylacetaldehyde → 2 H+ + NADH + phenylacetic acid | cytoplasm | 1.2.1.3 | A0A3F2Y8B2_DEKBR or A0A3F2Y1N1_DEKBR or A0A3F2Y0B8_DEKBR | -
r_0187: aldehyde dehydrogenase (tryptophol, NAD) | H+ + indol-3-ylacetaldehyde + NADH → NAD + tryptophol | mitochondrion | 1.1.1.1 | A0A3F2XYU1_DEKBR or A0A3F2Y544_DEKBR or A0A3F2Y1W9_DEKBR | -
arm_r_0166: aldehyde dehydrogenase (2-methylbutanol, NAD) (arm) | 2-methylbutanal + H+ + NADH → pmet_r_0166 | cytoplasm | - | A0A3F2XYU1_DEKBR or A0A3F2XYX7_DEKBR or A0A3F2Y544_DEKBR or A0A3F2Y1W9_DEKBR | -
r_0166No1: aldehyde dehydrogenase (2-methylbutanol, NAD) (No1) | pmet_r_0166 + 8.0515e-06 prot_A0A3F2XYU1 → 2-methylbutanol + NAD | cytoplasm | - | A0A3F2XYU1_DEKBR | -
r_0166No2: aldehyde dehydrogenase (2-methylbutanol, NAD) (No2) | pmet_r_0166 + 8.0515e-06 prot_A0A3F2XYX7 → 2-methylbutanol + NAD | cytoplasm | - | A0A3F2XYX7_DEKBR | -
r_0166No3: aldehyde dehydrogenase (2-methylbutanol, NAD) (No3) | pmet_r_0166 + 8.0515e-06 prot_A0A3F2Y544 → 2-methylbutanol + NAD | cytoplasm | - | A0A3F2Y544_DEKBR | -
r_0166No4: aldehyde dehydrogenase (2-methylbutanol, NAD) (No4) | pmet_r_0166 + 8.0515e-06 prot_A0A3F2Y1W9 → 2-methylbutanol + NAD | cytoplasm | - | A0A3F2Y1W9_DEKBR | -
arm_r_0169: aldehyde dehydrogenase (2-phenylethanol, NAD) (arm) | H+ + NADH + phenylacetaldehyde → pmet_r_0169 | cytoplasm | - | A0A3F2XYU1_DEKBR or A0A3F2XYX7_DEKBR or A0A3F2Y544_DEKBR or A0A3F2Y1W9_DEKBR | -
r_0169No1: aldehyde dehydrogenase (2-phenylethanol, NAD) (No1) | 8.0515e-06 prot_A0A3F2XYU1 + pmet_r_0169 → 2-phenylethanol + NAD | cytoplasm | - | A0A3F2XYU1_DEKBR | -
r_0169No2: aldehyde dehydrogenase (2-phenylethanol, NAD) (No2) | 8.0515e-06 prot_A0A3F2XYX7 + pmet_r_0169 → 2-phenylethanol + NAD | cytoplasm | - | A0A3F2XYX7_DEKBR | -
r_0169No3: aldehyde dehydrogenase (2-phenylethanol, NAD) (No3) | 8.0515e-06 prot_A0A3F2Y544 + pmet_r_0169 → 2-phenylethanol + NAD | cytoplasm | - | A0A3F2Y544_DEKBR | -
r_0169No4: aldehyde dehydrogenase (2-phenylethanol, NAD) (No4) | 8.0515e-06 prot_A0A3F2Y1W9 + pmet_r_0169 → 2-phenylethanol + NAD | cytoplasm | - | A0A3F2Y1W9_DEKBR | -
arm_r_0179: aldehyde dehydrogenase (isoamyl alcohol, NAD) (arm) | 3-methylbutanal + H+ + NADH → pmet_r_0179 | cytoplasm | - | A0A3F2XYU1_DEKBR or A0A3F2XYX7_DEKBR or A0A3F2Y544_DEKBR or A0A3F2Y1W9_DEKBR | -
r_0179No1: aldehyde dehydrogenase (isoamyl alcohol, NAD) (No1) | 8.0515e-06 prot_A0A3F2XYU1 + pmet_r_0179 → isoamylol + NAD | cytoplasm | - | A0A3F2XYU1_DEKBR | -
r_0179No2: aldehyde dehydrogenase (isoamyl alcohol, NAD) (No2) | 8.0515e-06 prot_A0A3F2XYX7 + pmet_r_0179 → isoamylol + NAD | cytoplasm | - | A0A3F2XYX7_DEKBR | -
r_0179No3: aldehyde dehydrogenase (isoamyl alcohol, NAD) (No3) | 8.0515e-06 prot_A0A3F2Y544 + pmet_r_0179 → isoamylol + NAD | cytoplasm | - | A0A3F2Y544_DEKBR | -
r_0179No4: aldehyde dehydrogenase (isoamyl alcohol, NAD) (No4) | 8.0515e-06 prot_A0A3F2Y1W9 + pmet_r_0179 → isoamylol + NAD | cytoplasm | - | A0A3F2Y1W9_DEKBR | -
arm_r_0182: aldehyde dehydrogenase (isobutyl alcohol, NAD) (arm) | H+ + isobutyraldehyde + NADH → pmet_r_0182 | cytoplasm | - | A0A3F2XYU1_DEKBR or A0A3F2XYX7_DEKBR or A0A3F2Y544_DEKBR or A0A3F2Y1W9_DEKBR | -
r_0182No1: aldehyde dehydrogenase (isobutyl alcohol, NAD) (No1) | 8.0515e-06 prot_A0A3F2XYU1 + pmet_r_0182 → isobutanol + NAD | cytoplasm | - | A0A3F2XYU1_DEKBR | -
r_0182No2: aldehyde dehydrogenase (isobutyl alcohol, NAD) (No2) | 8.0515e-06 prot_A0A3F2XYX7 + pmet_r_0182 → isobutanol + NAD | cytoplasm | - | A0A3F2XYX7_DEKBR | -
r_0182No3: aldehyde dehydrogenase (isobutyl alcohol, NAD) (No3) | 8.0515e-06 prot_A0A3F2Y544 + pmet_r_0182 → isobutanol + NAD | cytoplasm | - | A0A3F2Y544_DEKBR | -
r_0182No4: aldehyde dehydrogenase (isobutyl alcohol, NAD) (No4) | 8.0515e-06 prot_A0A3F2Y1W9 + pmet_r_0182 → isobutanol + NAD | cytoplasm | - | A0A3F2Y1W9_DEKBR | -
arm_r_0186: aldehyde dehydrogenase (tryptophol, NAD) (arm) | H+ + indol-3-ylacetaldehyde + NADH → pmet_r_0186 | cytoplasm | - | A0A3F2XYU1_DEKBR or A0A3F2XYX7_DEKBR or A0A3F2Y544_DEKBR or A0A3F2Y1W9_DEKBR | -
r_0186No1: aldehyde dehydrogenase (tryptophol, NAD) (No1) | 8.0515e-06 prot_A0A3F2XYU1 + pmet_r_0186 → NAD + tryptophol | cytoplasm | - | A0A3F2XYU1_DEKBR | -
r_0186No2: aldehyde dehydrogenase (tryptophol, NAD) (No2) | 8.0515e-06 prot_A0A3F2XYX7 + pmet_r_0186 → NAD + tryptophol | cytoplasm | - | A0A3F2XYX7_DEKBR | -
r_0186No3: aldehyde dehydrogenase (tryptophol, NAD) (No3) | 8.0515e-06 prot_A0A3F2Y544 + pmet_r_0186 → NAD + tryptophol | cytoplasm | - | A0A3F2Y544_DEKBR | -
r_0186No4: aldehyde dehydrogenase (tryptophol, NAD) (No4) | 8.0515e-06 prot_A0A3F2Y1W9 + pmet_r_0186 → NAD + tryptophol | cytoplasm | - | A0A3F2Y1W9_DEKBR | -
r_0443No1: formaldehyde dehydrogenase (No1) | formaldehyde + glutathione + NAD + 0.0010404 prot_A0A3F2XYX7 → H+ + NADH + S-formylglutathione | cytoplasm | - | A0A3F2XYX7_DEKBR | -
r_1023No1: succinate-semialdehyde dehydrogenase (NADP) (No1) | H2O + NADP(+) + succinic semialdehyde + 1.2291e-05 prot_A0A3F2Y924 → 2 H+ + NADPH + succinate | cytoplasm | - | A0A3F2Y924_DEKBR | -
r_0018: 2-aminoadipate transaminase | 2-oxoadipic acid + L-glutamate → 2-oxoglutarate + L-2-aminoadipate | cytoplasm | 2.6.1.39, 2.6.1.57, 2.6.1.7 | A0A3F2Y4N4_DEKBR or Dekkera_bruxellensis@Seq_4663 or A0A3F2YAC1_DEKBR | -
r_0851: phenylalanine transaminase | 2-oxoglutarate + L-phenylalanine → keto-phenylpyruvate + L-glutamate | cytoplasm | 2.6.1.39, 2.6.1.57 | Dekkera_bruxellensis@Seq_4663 | -
r_2118: tryptophan transaminase | keto-phenylpyruvate + L-tryptophan → indole-3-pyruvate + L-phenylalanine | cytoplasm | 2.6.1.57, 2.6.1.7 | A0A3F2YA20_DEKBR | -
r_2117: phenylalanine transaminase | L-phenylalanine + pyruvate → keto-phenylpyruvate + L-alanine | cytoplasm | 2.6.1.57, 2.6.1.7 | A0A3F2YA20_DEKBR | -
r_0851_REV: phenylalanine transaminase (reversible) | keto-phenylpyruvate + L-glutamate → 2-oxoglutarate + L-phenylalanine | cytoplasm | 2.6.1.39, 2.6.1.57 | Dekkera_bruxellensis@Seq_4663 | -
r_1056: tryptophan transaminase | 2-oxoglutarate + L-tryptophan → indole-3-pyruvate + L-glutamate | cytoplasm | 2.6.1.39, 2.6.1.57 | Dekkera_bruxellensis@Seq_4663 | -
r_0538: histidinol-phosphate transaminase | 3-(imidazol-4-yl)-2-oxopropyl dihydrogen phosphate + L-glutamate → 2-oxoglutarate + L-histidinol phosphate | cytoplasm | 2.6.1.9 | A0A3F2Y658_DEKBR | -
r_0018_REV: 2-aminoadipate transaminase (reversible) | 2-oxoglutarate + L-2-aminoadipate → 2-oxoadipic acid + L-glutamate | cytoplasm | 2.6.1.39, 2.6.1.57, 2.6.1.7 | A0A3F2Y4N4_DEKBR or Dekkera_bruxellensis@Seq_4663 or A0A3F2YAC1_DEKBR | -
r_1063: tyrosine transaminase | 3-(4-hydroxyphenyl)pyruvate + L-glutamate → 2-oxoglutarate + L-tyrosine | cytoplasm | 2.6.1.39, 2.6.1.57 | Dekkera_bruxellensis@Seq_4663 | -
r_1063_REV: tyrosine transaminase (reversible) | 2-oxoglutarate + L-tyrosine → 3-(4-hydroxyphenyl)pyruvate + L-glutamate | cytoplasm | 2.6.1.39, 2.6.1.57 | Dekkera_bruxellensis@Seq_4663 | -
r_2119: tyrosine transaminase | 3-(4-hydroxyphenyl)pyruvate + L-alanine → L-tyrosine + pyruvate | cytoplasm | 2.6.1.57, 2.6.1.7 | A0A3F2YA20_DEKBR | -
r_2119_REV: tyrosine transaminase (reversible) | L-tyrosine + pyruvate → 3-(4-hydroxyphenyl)pyruvate + L-alanine | cytoplasm | 2.6.1.57, 2.6.1.7 | A0A3F2YA20_DEKBR | -
r_2117_REV: phenylalanine transaminase (reversible) | keto-phenylpyruvate + L-alanine → L-phenylalanine + pyruvate | cytoplasm | 2.6.1.57, 2.6.1.7 | A0A3F2YA20_DEKBR | -
arm_r_0216_REV: aspartate transaminase (reversible) (arm) | L-glutamate + oxaloacetate → pmet_r_0216_REV | cytoplasm | - | A0A3F2Y338_DEKBR or A0A3F2XY64_DEKBR | -
r_0216_REVNo1: aspartate transaminase (reversible) (No1) | 4.1459e-07 prot_A0A3F2Y338 + pmet_r_0216_REV → 2-oxoglutarate + L-aspartate | cytoplasm | - | A0A3F2Y338_DEKBR | -
arm_r_0216: aspartate transaminase (arm) | 2-oxoglutarate + L-aspartate → pmet_r_0216 | cytoplasm | - | A0A3F2Y338_DEKBR or A0A3F2XY64_DEKBR | -
r_0216No1: aspartate transaminase (No1) | pmet_r_0216 + 5.2411e-07 prot_A0A3F2Y338 → L-glutamate + oxaloacetate | cytoplasm | - | A0A3F2Y338_DEKBR | -
r_0216No2: aspartate transaminase (No2) | pmet_r_0216 + 5.2411e-07 prot_A0A3F2XY64 → L-glutamate + oxaloacetate | cytoplasm | - | A0A3F2XY64_DEKBR | -
r_0681No1: L-erythro-4-hydroxyglutamate:2-oxoglutarate aminotransferase (No1) | 2-oxoglutarate + erythro-4-hydroxy-L-glutamic acid + 8.6266e-07 prot_A0A3F2Y338 → 4-hydroxy-2-oxoglutarate + L-glutamate | cytoplasm | - | A0A3F2Y338_DEKBR | -
r_0216_REVNo2: aspartate transaminase (reversible) (No2) | 4.1459e-07 prot_A0A3F2XY64 + pmet_r_0216_REV → 2-oxoglutarate + L-aspartate | cytoplasm | - | A0A3F2XY64_DEKBR | -
r_0163: alcohol dehydrogenase (ethanol to acetaldehyde) | ethanol + NAD → acetaldehyde + H+ + NADH | cytoplasm | 1.1.1.1 | A0A3F2XYU1_DEKBR or A0A3F2Y544_DEKBR or A0A3F2Y1W9_DEKBR | -
r_2115: alcohol dehydrogenase, (acetaldehyde to ethanol) | acetaldehyde + H+ + NADH → ethanol + NAD | cytoplasm | 1.1.1.1 | A0A3F2XYU1_DEKBR or A0A3F2Y544_DEKBR or A0A3F2Y1W9_DEKBR | -
r_2116: acetaldehyde dehydrogenase | acetaldehyde + H2O + NAD → acetate + H+ + NADH | cytoplasm | 1.2.1.3 | A0A3F2Y8B2_DEKBR or Dekkera_bruxellensis@Seq_1901 or A0A3F2Y088_DEKBR or Dekkera_bruxellensis@Seq_3524 or A0A3F2Y1N1_DEKBR or Dekkera_bruxellensis@Seq_5334 or A0A3F2Y0B8_DEKBR | -
r_0217No1: aspartate transaminase (No1) | L-glutamate [mitochondrion] + oxaloacetate [mitochondrion] + 4.1459e-07 prot_A0A3F2XY64 [cytoplasm] → 2-oxoglutarate [mitochondrion] + L-aspartate [mitochondrion] | several | - | A0A3F2XY64_DEKBR | -
r_0682No1: L-erythro-4-hydroxyglutamate:2-oxoglutarate aminotransferase (No1) | 2-oxoglutarate [mitochondrion] + erythro-4-hydroxy-L-glutamic acid [mitochondrion] + 8.6266e-07 prot_A0A3F2XY64 [cytoplasm] → 4-hydroxy-2-oxoglutarate [mitochondrion] + L-glutamate [mitochondrion] | several | - | A0A3F2XY64_DEKBR | -
r_0218No1: aspartate transaminase (No1) | 2-oxoglutarate [peroxisome] + L-aspartate [peroxisome] + 5.2411e-07 prot_A0A3F2Y338 [cytoplasm] → L-glutamate [peroxisome] + oxaloacetate [peroxisome] | several | - | A0A3F2Y338_DEKBR | -
r_1065No1: tyrosine transaminase (No1) | 3-(4-hydroxyphenyl)pyruvate [peroxisome] + L-glutamate [peroxisome] + 4.1459e-07 prot_A0A3F2Y338 [cytoplasm] → 2-oxoglutarate [peroxisome] + L-tyrosine [peroxisome] | several | - | A0A3F2Y338_DEKBR | -
r_0683No1: L-erythro-4-hydroxyglutamate:2-oxoglutarate aminotransferase (No1) | 2-oxoglutarate [peroxisome] + erythro-4-hydroxy-L-glutamic acid [peroxisome] + 8.6266e-07 prot_A0A3F2Y338 [cytoplasm] → 4-hydroxy-2-oxoglutarate [peroxisome] + L-glutamate [peroxisome] | several | - | A0A3F2Y338_DEKBR | -
r_0218_REVNo1: aspartate transaminase (reversible) (No1) | L-glutamate [peroxisome] + oxaloacetate [peroxisome] + 4.1459e-07 prot_A0A3F2Y338 [cytoplasm] → 2-oxoglutarate [peroxisome] + L-aspartate [peroxisome] | several | - | A0A3F2Y338_DEKBR | -

Genes: A0A3F2Y4N4_DEKBR, Dekkera_bruxellensis@Seq_4663, A0A3F2YAC1_DEKBR, A0A3F2XYU1_DEKBR, A0A3F2Y544_DEKBR, A0A3F2Y1W9_DEKBR, A0A3F2Y8B2_DEKBR, Dekkera_bruxellensis@Seq_3524, A0A3F2Y1N1_DEKBR, A0A3F2Y0B8_DEKBR, A0A3F2Y658_DEKBR, Dekkera_bruxellensis@Seq_1901, A0A3F2Y088_DEKBR, Dekkera_bruxellensis@Seq_5334, A0A3F2YA20_DEKBR, A0A3F2XYX7_DEKBR, A0A3F2Y338_DEKBR, A0A3F2XY64_DEKBR, A0A3F2Y924_DEKBR